One carbon pool by folate - Carbonicoccus niuqiaonis
KEGG pathway cnu00670
Organism: Carbonicoccus niuqiaonis (Prokaryotes > Bacteria > Actinomycetota > Carbonicoccus)
Genes are placed on KEGG's reference pathway by orthology. The organism may not use every step.
Only part of this genome's gene assignments is listed here.
Class: Metabolism > Metabolism of cofactors and vitamins

Reactions
* L-Methionine => S-Adenosyl-L-methionine. Orthophosphate + Diphosphate + S-Adenosyl-L-methionine <=> ATP + L-Methionine + H2O (R00177, EC 2.5.1.6). Catalysed by S-adenosylmethionine synthetase: metK (ACQBAU_09305).
* Tetrahydrofolate <=> 5,10-Methylenetetrahydrofolate. [Protein]-S8-aminomethyldihydrolipoyllysine + Tetrahydrofolate <=> Dihydrolipoylprotein + 5,10-Methylenetetrahydrofolate + Ammonia (R04125, EC 2.1.2.10). Catalysed by glycine cleavage system T protein (aminomethyltransferase): gcvT (ACQBAU_05895).
* 5,10-Methenyltetrahydrofolate => Folinic acid. Folinic acid <=> 5,10-Methenyltetrahydrofolate + H2O (R02300, EC 2.1.2.10). Catalysed by glycine cleavage system T protein (aminomethyltransferase): gcvT.
